Glycerophospholipid metabolism in Turicibacter sp HGF1 (part 1 of 2)
Subsystem of AGORA2 Turicibacter sp HGF1, a genome-scale metabolic model of Turicibacter sp HGF1, version 2.01. It holds 145 reactions and 22 genes.

- 14-methyl-hexa-decanoyl-ACP + CoA ⇌ acyl carrier protein + fa12coa,Anteiso-C17:0 CoA Anteisoheptadecanoyl-CoA in the cytosol. 14-methyl-hexa-decanoyl-ACP[acyl-carrier-protein] transferase (EC 2.3.1.180), encoded by HMPREF9402_RS11425. MetaNetX MNXR53361.
- 2-methylbutanoyl-CoA(4-) + acyl carrier protein ⇌ 2-methylbutanoyl-ACP,2-methylbutyryl-ACP + CoA in the cytosol. 2-methylbutanoyl-CoA[acyl-carrier-protein] transferase (EC 2.3.1.180), encoded by HMPREF9402_RS11425. MetaNetX MNXR53357.
- 12-methyl-tetra-decanoyl-ACP + CoA ⇌ acyl carrier protein + fa4coa,Anteiso-C15:0 CoA Anteisopentadecanoyl-CoA in the cytosol. 12-methyl-tetra-decanoyl-ACP[acyl-carrier-protein] transferase (EC 2.3.1.180), encoded by HMPREF9402_RS11425. MetaNetX MNXR53360.
- acyl carrier protein + isobutyryl-CoA(4-) ⇌ 2-methylpropionyl-ACP,isobutyryl-ACP + CoA in the cytosol. 2-methylpropionyl-CoA[acyl-carrier-protein] transferase (EC 2.3.1.180), encoded by HMPREF9402_RS11425. MetaNetX MNXR53359.
- 14-methyl-pentadecanoyl-ACP + CoA ⇌ acyl carrier protein + fa6coa,Iso-C16:0 CoA Isohexadecanoyl-CoA in the cytosol. 14-methyl-pentadecanoyl-ACP[acyl-carrier-protein] transferase (EC 2.3.1.180), encoded by HMPREF9402_RS11425. MetaNetX MNXR53365.
- 15-methyl-hexa-decanoyl-ACP + CoA ⇌ acyl carrier protein + fa11coa, Iso-C17:0 CoA Isoheptadecanoyl-CoA in the cytosol. 15-methyl-hexa-decanoyl-ACP[acyl-carrier-protein] transferase (EC 2.3.1.180), encoded by HMPREF9402_RS11425. MetaNetX MNXR53363.
- 13-methyl-tetra-decanoyl-ACP + CoA ⇌ acyl carrier protein + fa3coa,Iso-C15:0 CoA Isopentadecanoyl-CoA in the cytosol. 13-methyl-tetra-decanoyl-ACP[acyl-carrier-protein] transferase (EC 2.3.1.180), encoded by HMPREF9402_RS11425. MetaNetX MNXR53362.
- 12-methyl-tridecanoyl-ACP + CoA ⇌ acyl carrier protein + fa1coa,Iso-C14:0 CoA Isotetradecanoyl-CoA in the cytosol. 12-methyl-tridecanoyl-ACP[acyl-carrier-protein] transferase (EC 2.3.1.180), encoded by HMPREF9402_RS11425. MetaNetX MNXR53364.
- acyl carrier protein + Isovaleryl-CoA ⇌ 3-methylbutanoyl-ACP,isovaleryl-ACP + CoA in the cytosol. 3-methylbutanoyl-CoA[acyl-carrier-protein] transferase (EC 2.3.1.180), encoded by HMPREF9402_RS11425. MetaNetX MNXR53358.
- CoA + Palmitoyl-ACP (n-C16:0ACP) ⇌ acyl carrier protein + Palmitoyl-CoA (n-C16:0CoA) in the cytosol. hexadecanoyl-ACP[acyl-carrier-protein] transferase (EC 2.3.1.180), encoded by HMPREF9402_RS11425. MetaNetX MNXR78083.
- CoA + Octadecanoyl-ACP (n-C18:0ACP) ⇌ acyl carrier protein + Stearoyl-CoA (n-C18:0CoA) in the cytosol. stearyl-ACP[acyl-carrier-protein] transferase (EC 2.3.1.180), encoded by HMPREF9402_RS11425. MetaNetX MNXR53368.
- CoA + Myristoyl-ACP (n-C14:0ACP) ⇌ acyl carrier protein + Tetradecanoyl-CoA (n-C14:0CoA) in the cytosol. tetradecanoyl-ACP[acyl-carrier-protein] transferase (EC 2.3.1.180), encoded by HMPREF9402_RS11425. MetaNetX MNXR53366.
- 1-tetradecanoyl-sn-glycerol 3-phosphate + Tetradecanoyl-CoA (n-C14:0CoA) → CoA + 1,2-ditetradecanoyl-sn-glycerol 3-phosphate in the cytosol. myristoyl-1-acylglycerol-3-phosphate O-acyltransferase (EC 2.3.1.51), encoded by HMPREF9402_RS10350. MetaNetX MNXR94333.
- 1-octadecanoyl-sn-glycerol 3-phosphate + Stearoyl-CoA (n-C18:0CoA) → CoA + 1,2-dioctadecanoyl-sn-glycerol 3-phosphate in the cytosol. stearoyl-1-acylglycerol-3-phosphate O-acyltransferase (EC 2.3.1.51), encoded by HMPREF9402_RS10350. MetaNetX MNXR94334.
- CTP + H+ + 1,2-dioctadecanoyl-sn-glycerol 3-phosphate → CDP-1,2-dioctadecanoylglycerol + Diphosphate in the cytosol. CDP-diacylglycerol synthetase (n-C18:0) (EC 2.7.7.41), no gene assigned. MetaNetX MNXR82154.
- CDP-1,2-dioctadecanoylglycerol + Glycerol 3-phosphate → CMP + H+ + Phosphatidylglycerophosphate (dioctadecanoyl, n-C18:0) in the cytosol. Phosphatidylglycerol synthase (n-C18:0) (EC 2.7.8.5), encoded by HMPREF9402_RS10620. MetaNetX MNXR69698.
- H2O + Phosphatidylglycerophosphate (dioctadecanoyl, n-C18:0) → Phosphatidylglycerol (dioctadecanoyl, n-C18:0) + phosphate in the cytosol. phosphatidylglycerol phosphate phosphatase (n-C18:0) (EC 3.1.3.27), no gene assigned. MetaNetX MNXR69686.
- 2 Phosphatidylglycerol (dioctadecanoyl, n-C18:0) ⇌ cardiolipin (tetraoctadecanoyl, n-C18:0) + Glycerol in the cytosol. stearoyl-cardiolipin synthase (EC 2.7.8.-), encoded by HMPREF9402_RS04280 or HMPREF9402_RS02880 or HMPREF9402_RS12460 or HMPREF9402_RS10790 or HMPREF9402_RS09125. MetaNetX MNXR80555.
- 2 Phosphatidylglycerol (ditetradecanoyl, n-C14:0) ⇌ cardiolipin (tetratetradecanoyl, n-C14:0) + Glycerol in the cytosol. myristoyl-cardiolipin synthase (EC 2.7.8.-), encoded by HMPREF9402_RS04280 or HMPREF9402_RS02880 or HMPREF9402_RS09125 or HMPREF9402_RS12460 or HMPREF9402_RS10790. MetaNetX MNXR94338.
- 2 Phosphatidylglycerol (dihexadecanoyl, n-C16:0) ⇌ cardiolipin (tetrahexadecanoyl, n-C16:0) + Glycerol in the cytosol. palmitoyl-cardiolipin synthase (EC 2.7.8.-), encoded by HMPREF9402_RS10790 or HMPREF9402_RS12460 or HMPREF9402_RS09125 or HMPREF9402_RS02880 or HMPREF9402_RS04280. MetaNetX MNXR80553.
- 2 Phosphatidylglycerol (12-methyl-tetradecanoyl, anteiso-C15) ⇌ cardiolipin (12-methyl-tetradecanoyl, anteiso-C15) + Glycerol in the cytosol. anteisopentadecanoyl-cardiolipin synthase (EC 2.7.8.-), encoded by HMPREF9402_RS10790 or HMPREF9402_RS12460 or HMPREF9402_RS09125 or HMPREF9402_RS02880 or HMPREF9402_RS04280. MetaNetX MNXR80560.
- 2 Phosphatidylglycerol (14-methyl-hexadecanoyl, anteiso-C17) ⇌ cardiolipin (14-methyl-hexadecanoyl, anteiso-C17) + Glycerol in the cytosol. anteisoheptadecanoyl-cardiolipin synthase (EC 2.7.8.-), encoded by HMPREF9402_RS10790 or HMPREF9402_RS12460 or HMPREF9402_RS09125 or HMPREF9402_RS02880 or HMPREF9402_RS04280. MetaNetX MNXR80557.
- 2 Phosphatidylglycerol (12-methyltridecanoyl, iso-C14) ⇌ cardiolipin (12-methyl-tridecanoyl, iso-C14) + Glycerol in the cytosol. isotetradecanoyl-cardiolipin synthase (EC 2.7.8.-), encoded by HMPREF9402_RS09125 or HMPREF9402_RS10790 or HMPREF9402_RS12460 or HMPREF9402_RS02880 or HMPREF9402_RS04280. MetaNetX MNXR80558.
- 2 Phosphatidylglycerol (13-methyltetradecanoyl, iso-C15) ⇌ cardiolipin (13-methyl-tetradecanoyl, iso-C15) + Glycerol in the cytosol. isopentadecanoyl-cardiolipin synthase (EC 2.7.8.-), encoded by HMPREF9402_RS02880 or HMPREF9402_RS04280 or HMPREF9402_RS09125 or HMPREF9402_RS10790 or HMPREF9402_RS12460. MetaNetX MNXR80559.
- 2 Phosphatidylglycerol (14-methylpentadecanoyl, iso-C16) ⇌ cardiolipin (14-methyl-pentadecanoyl, iso-C16) + Glycerol in the cytosol. isohexadecanoyl-cardiolipin synthase (EC 2.7.8.-), encoded by HMPREF9402_RS04280 or HMPREF9402_RS02880 or HMPREF9402_RS12460 or HMPREF9402_RS10790 or HMPREF9402_RS09125. MetaNetX MNXR80561.
- 2 Phosphatidylglycerol (15-methyl-hexadecanoyl, iso-C17) ⇌ cardiolipin (15-methyl-hexadecanoyl, iso-C17) + Glycerol in the cytosol. isoheptadecanoyl-cardiolipin synthase (EC 2.7.8.-), encoded by HMPREF9402_RS10790 or HMPREF9402_RS12460 or HMPREF9402_RS09125 or HMPREF9402_RS02880 or HMPREF9402_RS04280. MetaNetX MNXR80556.
- Glycerol + NAD+ → glycerone + H+ + NADH in the cytosol. Glycerol dehydrogenase (EC 1.1.1.6), encoded by HMPREF9402_RS05080. MetaNetX MNXR69172.
- ATP + Glycerol → ADP + Glycerol 3-phosphate + H+ in the cytosol. Glycerol Kinase (EC 2.7.1.30), encoded by HMPREF9402_RS07460. Rhea 21647; KEGG R00847; MetaNetX MNXR100348.
- Dodecanoyl-ACP (n-C12:0ACP) + Glycerol 3-phosphate → 1-acyl-sn-glycerol 3-phosphate(2-) + acyl carrier protein in the cytosol. glycerol-3-phosphate acyltransferase (C12:0) (EC 2.3.1.15), encoded by HMPREF9402_RS08740 and HMPREF9402_RS05965. MetaNetX MNXR55513.
- 1-acyl-sn-glycerol 3-phosphate(2-) + Dodecanoyl-ACP (n-C12:0ACP) → acyl carrier protein + 1,2-didodecanoyl-sn-glycerol 3-phosphate in the cytosol. 1-tetradecanoyl-sn-glycerol 3-phosphate O-acyltransferase (n-C12:0) (EC 2.3.1.51), encoded by HMPREF9402_RS10350. MetaNetX MNXR68311.
- 1-acyl-sn-glycerol 3-phosphate(2-) + H2O → laurate + Glycerol 3-phosphate + H+ in the cytosol. Lysophospholipase L1 (2-acylglycerophosphotidate, n-C12:0) (EC 3.1.1.5), encoded by HMPREF9402_RS08855. MetaNetX MNXR3269.
- Glycerol 3-phosphate + Myristoyl-ACP (n-C14:0ACP) → 1-tetradecanoyl-sn-glycerol 3-phosphate + acyl carrier protein in the cytosol. glycerol-3-phosphate acyltransferase (C14:0) (EC 2.3.1.15), encoded by HMPREF9402_RS05965 and HMPREF9402_RS08740. MetaNetX MNXR69065.
- 1-tetradecanoyl-sn-glycerol 3-phosphate + Myristoyl-ACP (n-C14:0ACP) → acyl carrier protein + 1,2-ditetradecanoyl-sn-glycerol 3-phosphate in the cytosol. 1-tetradecanoyl-sn-glycerol 3-phosphate O-acyltransferase (n-C14:0) (EC 2.3.1.51), encoded by HMPREF9402_RS10350. MetaNetX MNXR81582.
- 1-tetradecanoyl-sn-glycerol 3-phosphate + H2O → Glycerol 3-phosphate + H+ + tetradecanoate (n-C14:0) in the cytosol. Lysophospholipase L1 (2-acylglycerophosphotidate, n-C14:0) (EC 3.1.1.5), encoded by HMPREF9402_RS08855. MetaNetX MNXR3270.
- Glycerol 3-phosphate + cis-tetradec-7-enoyl-[acyl-carrier protein] (n-C14:1) → 1-tetradec-7-enoyl-sn-glycerol 3-phosphate + acyl carrier protein in the cytosol. glycerol-3-phosphate acyltransferase (C14:1) (EC 2.3.1.15), encoded by HMPREF9402_RS05965 and HMPREF9402_RS08740. MetaNetX MNXR69066.
- 1-tetradec-7-enoyl-sn-glycerol 3-phosphate + cis-tetradec-7-enoyl-[acyl-carrier protein] (n-C14:1) → acyl carrier protein + 1,2-ditetradec-7-enoyl-sn-glycerol 3-phosphate in the cytosol. 1-tetradec-7-enoyl-sn-glycerol 3-phosphate O-acyltransferase (n-C14:1) (EC 2.3.1.51), encoded by HMPREF9402_RS10350. MetaNetX MNXR68313.
- 1-tetradec-7-enoyl-sn-glycerol 3-phosphate + H2O → Glycerol 3-phosphate + H+ + tetradecenoate (n-C14:1) in the cytosol. Lysophospholipase L1 (2-acylglycerophosphotidate, n-C14:1) (EC 3.1.1.5), encoded by HMPREF9402_RS08855. MetaNetX MNXR69333.
- Glycerol 3-phosphate + Palmitoyl-ACP (n-C16:0ACP) → 1-hexadecanoyl-sn-glycerol 3-phosphate + acyl carrier protein in the cytosol. glycerol-3-phosphate acyltransferase (C16:0) (EC 2.3.1.15), encoded by HMPREF9402_RS08740 and HMPREF9402_RS05965. MetaNetX MNXR69067.
- 1-hexadecanoyl-sn-glycerol 3-phosphate + Palmitoyl-CoA (n-C16:0CoA) → CoA + 1,2-dihexadecanoyl-sn-glycerol 3-phosphate in the cytosol. palmitoyl-1-acylglycerol-3-phosphate O-acyltransferase (EC 2.3.1.51), encoded by HMPREF9402_RS10350. MetaNetX MNXR94332.
- 1-hexadecanoyl-sn-glycerol 3-phosphate + Palmitoyl-ACP (n-C16:0ACP) → acyl carrier protein + 1,2-dihexadecanoyl-sn-glycerol 3-phosphate in the cytosol. 1-hexadecanoyl-sn-glycerol 3-phosphate O-acyltransferase (n-C16:0) (EC 2.3.1.51), encoded by HMPREF9402_RS10350. MetaNetX MNXR81583.
- 1-hexadecanoyl-sn-glycerol 3-phosphate + H2O → Glycerol 3-phosphate + H+ + Hexadecanoate (n-C16:0) in the cytosol. Lysophospholipase L1 (2-acylglycerophosphotidate, n-C16:0) (EC 3.1.1.5), encoded by HMPREF9402_RS08855. MetaNetX MNXR69334.
- Glycerol 3-phosphate + cis-hexadec-9-enoyl-[acyl-carrier protein] (n-C16:1) → 1-hexadec-9-enoyl-sn-glycerol 3-phosphate + acyl carrier protein in the cytosol. glycerol-3-phosphate acyltransferase (C16:1) (EC 2.3.1.15), encoded by HMPREF9402_RS05965 and HMPREF9402_RS08740. MetaNetX MNXR82925.
- 1-hexadec-9-enoyl-sn-glycerol 3-phosphate + cis-hexadec-9-enoyl-[acyl-carrier protein] (n-C16:1) → acyl carrier protein + 1,2-dihexadec-9-enoyl-sn-glycerol 3-phosphate in the cytosol. 1-hexadec-7-enoyl-sn-glycerol 3-phosphate O-acyltransferase (n-C16:1) (EC 2.3.1.51), encoded by HMPREF9402_RS10350. MetaNetX MNXR81585.
- 1-hexadec-9-enoyl-sn-glycerol 3-phosphate + H2O → Glycerol 3-phosphate + H+ + Hexadecenoate (n-C16:1) in the cytosol. Lysophospholipase L1 (2-acylglycerophosphotidate, n-C16:1) (EC 3.1.1.5), encoded by HMPREF9402_RS08855. MetaNetX MNXR80380.
- Glycerol 3-phosphate + Octadecanoyl-ACP (n-C18:0ACP) → 1-octadecanoyl-sn-glycerol 3-phosphate + acyl carrier protein in the cytosol. glycerol-3-phosphate acyltransferase (C18:0) (EC 2.3.1.15), encoded by HMPREF9402_RS08740 and HMPREF9402_RS05965. MetaNetX MNXR82926.
- 1-octadecanoyl-sn-glycerol 3-phosphate + Octadecanoyl-ACP (n-C18:0ACP) → acyl carrier protein + 1,2-dioctadecanoyl-sn-glycerol 3-phosphate in the cytosol. 1-octadecanoyl-sn-glycerol 3-phosphate O-acyltransferase (n-C18:0) (EC 2.3.1.51), encoded by HMPREF9402_RS10350. MetaNetX MNXR81586.
- 1-octadecanoyl-sn-glycerol 3-phosphate + H2O → Glycerol 3-phosphate + H+ + octadecanoate (n-C18:0) in the cytosol. Lysophospholipase L1 (2-acylglycerophosphotidate, n-C18:0) (EC 3.1.1.5), encoded by HMPREF9402_RS08855. MetaNetX MNXR69336.
- Glycerol 3-phosphate + cis-octadec-11-enoyl-[acyl-carrier protein] (n-C18:1) → 1-octadec-11-enoyl-sn-glycerol 3-phosphate + acyl carrier protein in the cytosol. glycerol-3-phosphate acyltransferase (C18:1) (EC 2.3.1.15), encoded by HMPREF9402_RS05965 and HMPREF9402_RS08740. MetaNetX MNXR82928.
- 1-octadec-11-enoyl-sn-glycerol 3-phosphate + cis-octadec-11-enoyl-[acyl-carrier protein] (n-C18:1) → acyl carrier protein + 1,2-dioctadec-11-enoyl-sn-glycerol 3-phosphate in the cytosol. 1-octadec-7-enoyl-sn-glycerol 3-phosphate O-acyltransferase (n-C18:1) (EC 2.3.1.51), encoded by HMPREF9402_RS10350. MetaNetX MNXR81588.
- 1-octadec-11-enoyl-sn-glycerol 3-phosphate + H2O → Glycerol 3-phosphate + H+ + octadecenoate (n-C18:1) in the cytosol. Lysophospholipase L1 (2-acylglycerophosphotidate, n-C18:1) (EC 3.1.1.5), encoded by HMPREF9402_RS08855. MetaNetX MNXR69337.
- fa4coa,Anteiso-C15:0 CoA Anteisopentadecanoyl-CoA + Glycerol 3-phosphate + H+ → 1-anteisopentadecanoyl-sn-glycerol 3-phosphate (12-methyl-tetradecanoyl, anteiso-C15) + CoA in the cytosol. anteisopentadecanoyl-glycerol-3-phosphate O-acyltransferase (EC 2.3.1.15), encoded by HMPREF9402_RS05965 and HMPREF9402_RS08740. MetaNetX MNXR28666.
- 1-anteisopentadecanoyl-sn-glycerol 3-phosphate (12-methyl-tetradecanoyl, anteiso-C15) + fa4coa,Anteiso-C15:0 CoA Anteisopentadecanoyl-CoA → CoA + H+ + 1,2-dianteisopentadecanoyl-sn-glycerol 3-phosphate (12-methyl-tetradecanoyl, anteiso-C15) in the cytosol. anteisopentadecanoyl-1-acylglycerol-3-phosphate O-acyltransferase (EC 2.3.1.51), encoded by HMPREF9402_RS10350. MetaNetX MNXR28675.
- fa12coa,Anteiso-C17:0 CoA Anteisoheptadecanoyl-CoA + Glycerol 3-phosphate → 1-anteisoheptadecanoyl-sn-glycerol 3-phosphate (14-methyl-hexadecanoyl, anteiso-C17) + CoA in the cytosol. anteisoheptadecanoyl-glycerol-3-phosphate O-acyltransferase (EC 2.3.1.15), encoded by HMPREF9402_RS05965 and HMPREF9402_RS08740. MetaNetX MNXR28663.
- 1-anteisoheptadecanoyl-sn-glycerol 3-phosphate (14-methyl-hexadecanoyl, anteiso-C17) + fa12coa,Anteiso-C17:0 CoA Anteisoheptadecanoyl-CoA → CoA + 1,2-dianteisoheptadecanoyl-sn-glycerol 3-phosphate (14-methyl-hexadecanoyl, anteiso-C17) in the cytosol. anteisoheptadecanoyl-1-acylglycerol-3-phosphate O-acyltransferase (EC 2.3.1.51), encoded by HMPREF9402_RS10350. MetaNetX MNXR28671.
- CTP + H+ + 1,2-dianteisoheptadecanoyl-sn-glycerol 3-phosphate (14-methyl-hexadecanoyl, anteiso-C17) → CDP-1,2-dianteisoheptadecanoylglycerol (14-methyl-hexadecanoyl, anteiso-C17) + Diphosphate in the cytosol. anteisoheptadecanoyl-phosphatidate cytidylyltransferase (EC 2.7.7.41), no gene assigned. MetaNetX MNXR80502.
- CDP-1,2-dianteisoheptadecanoylglycerol (14-methyl-hexadecanoyl, anteiso-C17) + Glycerol 3-phosphate → CMP + H+ + Phosphatidylglycerophosphate (14-methyl-hexadecanoyl, anteiso-C17) in the cytosol. anteisoheptadecanoyl-CDPdiacylglycerolsn-glycerol-3-phosphate 3-phosphatidyltransferase (EC 2.7.8.5), encoded by HMPREF9402_RS10620. MetaNetX MNXR28717.
- H2O + Phosphatidylglycerophosphate (14-methyl-hexadecanoyl, anteiso-C17) → Phosphatidylglycerol (14-methyl-hexadecanoyl, anteiso-C17) + phosphate in the cytosol. anteisoheptadecanoyl-Phosphatidylglycerophosphate phosphohydrolase (EC 3.1.3.27), no gene assigned. MetaNetX MNXR28723.
- CDP-1,2-dianteisoheptadecanoylglycerol (14-methyl-hexadecanoyl, anteiso-C17) + L-serine → CMP + H+ + Phosphatidylserine (14-methyl-hexadecanoyl, anteiso-C17) in the cytosol. anteisoheptadecanoyl-CDPdiacylglycerol-serine O-phosphatidyltransferase (EC 2.7.8.8), no gene assigned. MetaNetX MNXR28684.
- H+ + Phosphatidylserine (14-methyl-hexadecanoyl, anteiso-C17) → CO2 + Phosphatidylethanolamine (14-methyl-hexadecanoyl, anteiso-C17) in the cytosol. anteisoheptadecanoyl-phosphatidylserine decarboxylase (EC 4.1.1.65), no gene assigned. MetaNetX MNXR28690.
- H2O + 1,2-dianteisoheptadecanoyl-sn-glycerol 3-phosphate (14-methyl-hexadecanoyl, anteiso-C17) → 1,2-Dianteisoheptadecanoyl-sn-glycerol + phosphate in the cytosol. anteisoheptadecanoyl-phosphatidic acid phosphatase (EC 3.1.3.4), no gene assigned. MetaNetX MNXR28696.
- 1,2-Dianteisoheptadecanoyl-sn-glycerol + UDPglucose ⇌ H+ + Monoglucosyl-1,2 dianteisoheptadecanoylglycerol + UDP in the cytosol. anteisoheptadecanoyl-UDP-glucosyltransferase (monoglucosyl), encoded by HMPREF9402_RS12330 or HMPREF9402_RS00520 or HMPREF9402_RS03590. MetaNetX MNXR80529.
- Monoglucosyl-1,2 dianteisoheptadecanoylglycerol + UDPglucose ⇌ Diglucosyl-1,2 dianteisoheptadecanoylglycerol + H+ + UDP in the cytosol. anteisoheptadecanoyl-UDP-glucosyltransferase (diglucosyl), encoded by HMPREF9402_RS00520 or HMPREF9402_RS03590 or HMPREF9402_RS12330. MetaNetX MNXR80520.
- 1,2-Dianteisoheptadecanoyl-sn-glycerol + ATP → ADP + H+ + 1,2-dianteisoheptadecanoyl-sn-glycerol 3-phosphate (14-methyl-hexadecanoyl, anteiso-C17) in the cytosol. anteisoheptadecanoyl-Diacylglycerol kinase (EC 2.7.1.107), encoded by HMPREF9402_RS08705. MetaNetX MNXR28711.
- Glycerol 3-phosphate + H+ + fa1coa,Iso-C14:0 CoA Isotetradecanoyl-CoA → 1-isotetradecanoyl-sn-glycerol 3-phosphate (12-methyl-tridecanoyl, iso-C14) + CoA in the cytosol. isotetradecanoyl-glycerol-3-phosphate O-acyltransferase (EC 2.3.1.15), encoded by HMPREF9402_RS05965 and HMPREF9402_RS08740. MetaNetX MNXR28664.
- 1-isotetradecanoyl-sn-glycerol 3-phosphate (12-methyl-tridecanoyl, iso-C14) + fa1coa,Iso-C14:0 CoA Isotetradecanoyl-CoA → CoA + H+ + 1,2-diisotetradecanoyl-sn-glycerol 3-phosphate (12-methyl-tridecanoyl, iso-C14) in the cytosol. isotetradecanoyl-1-acylglycerol-3-phosphate O-acyltransferase (EC 2.3.1.51), encoded by HMPREF9402_RS10350. MetaNetX MNXR28673.
- Glycerol 3-phosphate + H+ + fa3coa,Iso-C15:0 CoA Isopentadecanoyl-CoA → 1-isopentadecanoyl-sn-glycerol 3-phosphate (13-methyl-tetradecanoyl, iso-C15) + CoA in the cytosol. isopentadecanoyl-glycerol-3-phosphate O-acyltransferase (EC 2.3.1.15), encoded by HMPREF9402_RS08740 and HMPREF9402_RS05965. MetaNetX MNXR28665.
- 1-isopentadecanoyl-sn-glycerol 3-phosphate (13-methyl-tetradecanoyl, iso-C15) + fa3coa,Iso-C15:0 CoA Isopentadecanoyl-CoA → CoA + H+ + 1,2-diisopentadecanoyl-sn-glycerol 3-phosphate (13-methyl-tetradecanoyl, iso-C15) in the cytosol. isopentadecanoyl-1-acylglycerol-3-phosphate O-acyltransferase (EC 2.3.1.51), encoded by HMPREF9402_RS10350. MetaNetX MNXR28674.
- Glycerol 3-phosphate + H+ + fa6coa,Iso-C16:0 CoA Isohexadecanoyl-CoA → 1-isohexadecanoyl-sn-glycerol 3-phosphate (14-methyl-pentadecanoyl, iso-C16) + CoA in the cytosol. isohexadecanoyl-glycerol-3-phosphate O-acyltransferase (EC 2.3.1.15), encoded by HMPREF9402_RS05965 and HMPREF9402_RS08740. MetaNetX MNXR28667.
- 1-isohexadecanoyl-sn-glycerol 3-phosphate (14-methyl-pentadecanoyl, iso-C16) + fa6coa,Iso-C16:0 CoA Isohexadecanoyl-CoA → CoA + H+ + 1,2-diisohexadecanoyl-sn-glycerol 3-phosphate (14-methyl-pentadecanoyl, iso-C16) in the cytosol. isohexadecanoyl-1-acylglycerol-3-phosphate O-acyltransferase (EC 2.3.1.51), encoded by HMPREF9402_RS10350. MetaNetX MNXR28676.
- Glycerol 3-phosphate + fa11coa, Iso-C17:0 CoA Isoheptadecanoyl-CoA → 1-isoheptadecanoyl-sn-glycerol 3-phosphate (15-methyl-hexadecanoyl, iso-C17) + CoA in the cytosol. isoheptadecanoyl-glycerol-3-phosphate O-acyltransferase (EC 2.3.1.15), encoded by HMPREF9402_RS08740 and HMPREF9402_RS05965. MetaNetX MNXR28662.